# Protein biosynthesis > organelle machinery > mitochondrial ribosome > large ribosomal subunit proteome > component mtRPL6

Organism: Chenopodium quinoa
Source: MapMan bin assignment (PLAZA 5.0)

Genes assigned to this bin (3):
- AUR62028534
- AUR62031034
- LOC110700780 (60S ribosomal protein L6, mitochondrial-like)

Identifier: 17.7.1.1.7
Parent bin: Protein biosynthesis > organelle machinery > mitochondrial ribosome > large ribosomal subunit proteome
